One subsystem of AGORA2 Pasteurella caecimuris NM44 TS2 9, a genome-scale metabolic model of Pasteurella caecimuris NM44 TS2 9, version 2.01: 19 reactions and 13 genes.
Reactions are grouped by the subsystem they have in other AGORA2 strains.

1. homoserine O-trans-acetylase, EC 2.3.1.31
   Acetyl-CoA + L-homoserine <=> O-Acetyl-L-homoserine + CoA  (cytoplasm)
   Genes: Pasteurella_caecimuris_NM44_TS2_9__.RAST.CDS.1734

2. O-Acetyl-L-homoserine succinate-lyase (adding cysteine), EC 2.5.1.48
   O-Acetyl-L-homoserine + L-cysteine => Acetate + L-cystathionine + H+  (cytoplasm)
   Genes: Pasteurella_caecimuris_NM44_TS2_9__.RAST.CDS.1079

3. cysteine synthase (Thiosulfate), EC 2.5.1.47
   O-Acetyl-L-serine + Reduced thioredoxin + thiosulfate(2-) <=> Acetate + L-cysteine + H+ + Sulfite + Oxidized thioredoxin  (cytoplasm)
   Genes: Pasteurella_caecimuris_NM44_TS2_9__.RAST.CDS.268

4. Cysteine Desulfhydrase, EC 4.4.1.1
   L-cysteine + H2O => Hydrogen sulfide + Ammonium + Pyruvate  (cytoplasm)
   Genes: Pasteurella_caecimuris_NM44_TS2_9__.RAST.CDS.1122

5. cysteine synthase, EC 2.5.1.47
   O-Acetyl-L-serine + Hydrogen sulfide => Acetate + L-cysteine + H+  (cytoplasm)
   Genes: Pasteurella_caecimuris_NM44_TS2_9__.RAST.CDS.268

6. O-succinylhomoserine lyase reversible, EC 4.2.99.9
   L-cysteine + O-Succinyl-L-homoserine <=> L-cystathionine + H+ + Succinate  (cytoplasm)
   Genes: Pasteurella_caecimuris_NM44_TS2_9__.RAST.CDS.1079

7. cystathionine b-lyase, EC 4.4.1.8
   L-cystathionine + H2O => L-homocysteine + Ammonium + Pyruvate  (cytoplasm)
   Genes: Pasteurella_caecimuris_NM44_TS2_9__.RAST.CDS.1122

8. homocysteine S-methyltransferase, EC 2.1.1.10
   S-Adenosyl-L-methionine + L-homocysteine => S-Adenosyl-L-homocysteine + H+ + L-methionine  (cytoplasm)
   Genes: Pasteurella_caecimuris_NM44_TS2_9__.RAST.CDS.1170

9. Methyltransferase, EC 2.1.1.-
   5 Methyltetrahydropteroyltri L glutamate + S-Adenosyl-L-homocysteine + H+ <=> S-Adenosyl-L-methionine + Tetrahydropteroyltri L glutamate  (cytoplasm)
   Genes: Pasteurella_caecimuris_NM44_TS2_9__.RAST.CDS.702

10. S-adenosylhomocysteine nucleosidase reversible, EC 3.2.2.9
   S-Adenosyl-L-homocysteine + H2O <=> Adenine + S-Ribosyl-L-homocysteine  (cytoplasm)
   Genes: Pasteurella_caecimuris_NM44_TS2_9__.RAST.CDS.971 and Pasteurella_caecimuris_NM44_TS2_9__.RAST.CDS.971

11. S-ribosylhomocysteine cleavage enzyme, EC 4.4.1.21
   S-Ribosyl-L-homocysteine => 4,5-dihydroxy-2,3-pentanedione + L-homocysteine  (cytoplasm)
   Genes: Pasteurella_caecimuris_NM44_TS2_9__.RAST.CDS.2444

12. Homocysteine Methyltransferase, EC 2.1.1.10
   L-homocysteine + S-Methyl-L-methionine => H+ + 2 L-methionine  (cytoplasm)
   Genes: Pasteurella_caecimuris_NM44_TS2_9__.RAST.CDS.1170

13. Methionine Adenosyltransferase, EC 2.5.1.6
   ATP + H2O + L-methionine => S-Adenosyl-L-methionine + phosphate + Diphosphate  (cytoplasm)
   Genes: Pasteurella_caecimuris_NM44_TS2_9__.RAST.CDS.1053

14. L-methionine-S-oxide reductase, reversible, EC 1.8.4.13, 1.8.4.14
   L-Methionine Sulfoxide + Reduced thioredoxin <=> H2O + L-methionine + Oxidized thioredoxin  (cytoplasm)
   Genes: Pasteurella_caecimuris_NM44_TS2_9__.RAST.CDS.1659

15. 5-MethyltetrahydrofolateL-homocysteine S-methyltransferase, EC 2.1.1.13
   5-Methyltetrahydrofolate + L-homocysteine <=> H+ + L-methionine + 5,6,7,8-Tetrahydrofolate  (cytoplasm)
   Genes: Pasteurella_caecimuris_NM44_TS2_9__.RAST.CDS.2075

16. 5 methyltetrahydropteroyltriglutamate homocysteine S methyltransferase, EC 2.1.1.14
   5 Methyltetrahydropteroyltri L glutamate + L-homocysteine => L-methionine + Tetrahydropteroyltri L glutamate  (cytoplasm)
   Genes: Pasteurella_caecimuris_NM44_TS2_9__.RAST.CDS.702

17. O-succinylhomoserine lyase (elimination), reversible, EC 4.2.99.9
   H2O + O-Succinyl-L-homoserine <=> 2-Oxobutanoate + H+ + Ammonium + Succinate  (cytoplasm)
   Genes: Pasteurella_caecimuris_NM44_TS2_9__.RAST.CDS.1079

18. Serine acetyltransferase (EC 2.3.1.30)
   Acetyl-CoA + L-serine => O-Acetyl-L-serine + CoA  (cytoplasm)
   Genes: Pasteurella_caecimuris_NM44_TS2_9__.RAST.CDS.1201

19. L-Serine Ammonia-Lyase Ec:4.3.1.17
   L-serine => Ammonium + Pyruvate  (cytoplasm)
   Genes: Pasteurella_caecimuris_NM44_TS2_9__.RAST.CDS.1474 and Pasteurella_caecimuris_NM44_TS2_9__.RAST.CDS.1474

Subsystem: Methionine and cysteine metabolism